Organism: Rattus norvegicus
EC: 1.1.-.-

Reactions catalysed
11-cis-Retinaldehyde + NADP => 11-cis-Retinol + NADPH
Vitamin A + NADP => Retinal + NADPH
9-cis-Retinol + NADP => 9-cis-Retinal + NADPH
9-cis-Retinol + NADP <=> 9-cis-Retinal + NADPH

Function
Putative oxidoreductase.

Enzyme or complex: Retinol dehydrogenase 11 (Dehydrogenase/reductase SDR family member 7B, Dhrs7b, UniProt A4GWE3)